Abscisic acid (ABA) mediated signaling

Organism: Corchorus olitorius
Source: Plant Reactome R-COL-3899351; GO: abscisic acid-activated signaling pathway (GO:0009738)

Inferred computationally, by protein orthology, from the curated rice pathway; names of forms and residue numbers follow that pathway's proteins.

Part of: ABA biosynthesis and mediated signaling; Response to Drought; HSFA7/ HSFA6B-regulatory network-induced by drought and ABA.; Response to salinity

Steps (the source gives no order; links and order are inferred where one step's product is used by another):

Reaction 1: SnRK2 + ATP => phospho-SnRK2 + ADP
Inputs: ATP + Homologues of SnRK2-like
Outputs: ADP + Homologues of phospho-SnRK2 like
Takes place in: cytosol
Catalyst: Homologues of SnRK2-like, protein kinase activity
Where:
  Homologues of SnRK2-like = any of A0A1R3K3B0, A0A1R3K4V5
  Homologues of phospho-SnRK2 like = any of phospho-A0A1R3K3B0, phospho-A0A1R3K4V5
  phospho-A0A1R3K3B0: with phosphorylated residue
  phospho-A0A1R3K4V5: with phosphorylated residue
Next: step 3

Reaction 2: CPK6-like + 6 Ca++ -> activated CPK6-like
Inputs: 4 Ca2+ + CPK6 like
Outputs: Activated CPK6 like
Takes place in: cytosol
Negative regulators: PP2C
Where:
  CPK6 like = any of A0A1R3HE82, A0A1R3GX97
  Activated CPK6 like = complex of 4 Ca2+, CPK6 like
  PP2C = any of Homologues of PP2C-like, A0A1R3J8H3
  Homologues of PP2C-like = any of A0A1R3JA92, A0A1R3H733, A0A1R3IV95
Next: step 3

Reaction 3: SLAC1-like + ATP => phospho-SLAC1-like + ATP
Inputs: ATP [cytosol] + A0A1R3IED7 [plasma membrane]
Outputs: ADP [cytosol] + phospho-A0A1R3IED7 [plasma membrane]
Catalyst: Homologues of phospho-SnRK2 like [cytosol], protein kinase activity
Activators (+): Activated CPK6 like [cytosol]
Where:
  phospho-A0A1R3IED7: with phosphorylated residue

Reaction 4: PP2C and SAPK8 form an PP2C:SAPK8 complex
Inputs: PP2C + Homologues of SnRK2-like
Outputs: PP2C:SnRK2 heterodimer
Takes place in: cytosol
Where:
  PP2C:SnRK2 heterodimer = complex of PP2C, Homologues of SnRK2-like

Reaction 5: KAT1-like + ATP -> phospho-KAT1-like + ADP
Inputs: A0A1R3H5N4 [plasma membrane] + ATP [cytosol]
Outputs: ADP [cytosol] + phospho-A0A1R3H5N4 [plasma membrane]
Where:
  phospho-A0A1R3H5N4: with phosphorylated residue

Genes (10): A0A1R3GX97, A0A1R3H5N4, A0A1R3H733, A0A1R3HE82, A0A1R3IED7, A0A1R3IV95, A0A1R3J8H3, A0A1R3JA92, A0A1R3K3B0, A0A1R3K4V5